Pathway: Cysteine and methionine metabolism - Svornostia abyssi
KEGG pathway pbaj00270
Organism: Svornostia abyssi (Prokaryotes > Bacteria > Actinomycetota > Svornostia)
Genes are placed on KEGG's reference pathway by orthology. The organism may not use every step.
Class: Metabolism > Amino acid metabolism

Cysteine biosynthesis, serine => cysteine (module M00021, complete in this genome)
1) L-Serine <=> O-Acetyl-L-serine. L-Serine + Acetyl-CoA <=> O-Acetyl-L-serine + CoA (R00586, EC 2.3.1.30). Catalysed by serine O-acetyltransferase: LRS13_23180, LRS13_25030.
2) O-Acetyl-L-serine + Hydrogen sulfide => L-Cysteine. O-Acetyl-L-serine + Hydrogen sulfide <=> L-Cysteine + Acetate (R00897, EC 2.5.1.47). Catalysed by cysteine synthase: cysK (LRS13_16265), cysK (LRS13_25035).

Methionine biosynthesis, aspartate => homoserine => methionine (module M00017, partly present)
1) L-Aspartate => 4-Phospho-L-aspartate. ATP + L-Aspartate <=> ADP + 4-Phospho-L-aspartate (R00480, EC 2.7.2.4). Catalysed by aspartate kinase: LRS13_09710.
2) 4-Phospho-L-aspartate => L-Aspartate 4-semialdehyde. L-Aspartate 4-semialdehyde + Orthophosphate + NADP+ <=> 4-Phospho-L-aspartate + NADPH + H+ (R02291, EC 1.2.1.11). Catalysed by aspartate-semialdehyde dehydrogenase: LRS13_09720.
3) L-Aspartate 4-semialdehyde <=> L-Homoserine. L-Homoserine + NAD+ <=> L-Aspartate 4-semialdehyde + NADH + H+ (R01773, EC 1.1.1.3). Catalysed by homoserine dehydrogenase: LRS13_21845. Alternatively: L-Homoserine + NADP+ <=> L-Aspartate 4-semialdehyde + NADPH + H+ (R01775, EC 1.1.1.3). Catalysed by homoserine dehydrogenase: LRS13_21845.
4) L-Homoserine <=> O-Succinyl-L-homoserine. Succinyl-CoA + L-Homoserine <=> CoA + O-Succinyl-L-homoserine (R01777, EC 2.3.1.46). Catalysed by homoserine O-acetyltransferase/O-succinyltransferase: LRS13_08140.
5) O-Succinyl-L-homoserine => L-Cystathionine. Reaction R03260. No gene is listed for this step.
6) From the product of step 3: L-Homoserine => O-Phospho-L-homoserine. ATP + L-Homoserine <=> ADP + O-Phospho-L-homoserine (R01771, EC 2.7.1.39). Catalysed by homoserine kinase: thrB (LRS13_21830).
7) O-Phospho-L-homoserine => L-Cystathionine. Reaction R13363. No gene is listed for this step.
8) L-Cystathionine => L-Homocysteine. Reaction R01286. No gene is listed for this step.
9) L-Homocysteine => L-Methionine. 5-Methyltetrahydrofolate + L-Homocysteine <=> Tetrahydrofolate + L-Methionine (R00946, EC 2.1.1.13). Catalysed by 5-methyltetrahydrofolate--homocysteine methyltransferase: LRS13_22935.

Methionine degradation (module M00035, partly present)
1) L-Methionine => S-Adenosyl-L-methionine. Orthophosphate + Diphosphate + S-Adenosyl-L-methionine <=> ATP + L-Methionine + H2O (R00177, EC 2.5.1.6). Catalysed by S-adenosylmethionine synthetase: metK (LRS13_15290).
2) S-Adenosyl-L-methionine => S-Adenosyl-L-homocysteine. S-Adenosyl-L-methionine + DNA cytosine <=> S-Adenosyl-L-homocysteine + 5-Methylcytosine in DNA (R04858, EC 2.1.1.37). Catalysed by DNA (cytosine-5)-methyltransferase 1: LRS13_09450.
3) S-Adenosyl-L-homocysteine => L-Homocysteine. S-Adenosyl-L-homocysteine + H2O <=> Adenosine + L-Homocysteine (R00192, EC 3.13.2.1). Catalysed by adenosylhomocysteinase: ahcY (LRS13_12175), LRS13_12195.
4) L-Serine + L-Homocysteine => L-Cystathionine. Reaction R01290. No gene is listed for this step.

Further reactions
- 5'-Methylthioadenosine => S-Methyl-5-thio-D-ribose 1-phosphate. 5'-Methylthioadenosine + Orthophosphate <=> Adenine + S-Methyl-5-thio-D-ribose 1-phosphate (R01402, EC 2.4.2.28). Catalysed by 5'-methylthioadenosine phosphorylase: LRS13_10030; purine-nucleoside/S-methyl-5'-thioadenosine phosphorylase / adenosine deaminase: LRS13_16710.
- S-Methyl-5-thio-D-ribose 1-phosphate <=> S-Methyl-5-thio-D-ribulose 1-phosphate (R04420, EC 5.3.1.23). Catalysed by methylthioribose-1-phosphate isomerase: mtnA (LRS13_23175).
- L-Cystathionine <=> L-Cysteine. L-Cystathionine + H2O <=> L-Cysteine + Ammonia + 2-Oxobutanoate (R01001, EC 4.4.1.1). Catalysed by cystathionine gamma-lyase: LRS13_22425.
- Methanethiol => L-Methionine. O-Acetyl-L-homoserine + Methanethiol <=> L-Methionine + Acetate (R00651, EC 2.5.1.49). Catalysed by O-acetylhomoserine (thiol)-lyase: LRS13_08135.
- L-Homoserine => O-Acetyl-L-homoserine. Acetyl-CoA + L-Homoserine <=> CoA + O-Acetyl-L-homoserine (R01776, EC 2.3.1.31). Catalysed by homoserine O-acetyltransferase/O-succinyltransferase: LRS13_08140.
- O-Acetyl-L-homoserine => L-Homocysteine. O-Acetyl-L-homoserine + Hydrogen sulfide <=> L-Homocysteine + Acetate (R01287, EC 2.5.1.49). Catalysed by O-acetylhomoserine (thiol)-lyase: LRS13_08135.
- O-Acetyl-L-homoserine => L-Homocysteine. O-Acetyl-L-homoserine + Thiosulfate + Thioredoxin + H+ <=> L-Homocysteine + Sulfite + Thioredoxin disulfide + Acetate (R02026). Catalysed by O-acetylhomoserine (thiol)-lyase: LRS13_08135.
- 2-Oxobutanoate <=> (S)-2-Aminobutanoate. (S)-2-Aminobutanoate + 2-Oxoglutarate <=> 2-Oxobutanoate + L-Glutamate (R10991, EC 2.6.1.42). Catalysed by branched-chain amino acid aminotransferase: LRS13_03660, LRS13_16565.
- L-Cysteine <=> Pyruvate. L-Cysteine + H2O <=> Hydrogen sulfide + Pyruvate + Ammonia (R00782, EC 4.4.1.1). Catalysed by cystathionine gamma-lyase: LRS13_22425.
- Mercaptopyruvate => Pyruvate. Mercaptopyruvate + Thioredoxin <=> Hydrogen sulfide + Pyruvate + Thioredoxin disulfide (R03105, EC 2.8.1.2). Catalysed by thiosulfate/3-mercaptopyruvate sulfurtransferase: LRS13_07620.
- L-Cystine => Thiocysteine. L-Cystine + H2O <=> Pyruvate + Ammonia + Thiocysteine (R02408, EC 4.4.1.1). Catalysed by cystathionine gamma-lyase: LRS13_22425.
- O-Phospho-L-serine <=> 3-Phosphonooxypyruvate. O-Phospho-L-serine + 2-Oxoglutarate <=> 3-Phosphonooxypyruvate + L-Glutamate (R04173, EC 2.6.1.52). Catalysed by phosphoserine aminotransferase: serC (LRS13_16450).
- O-Phospho-L-serine => L-Cysteine. O-Phospho-L-serine + Hydrogen sulfide <=> L-Cysteine + Orthophosphate (R07274, EC 2.5.1.47). Catalysed by cysteine synthase: cysK.
- (2R)-3-Sulfolactate <=> 3-Sulfopyruvate. (2R)-3-Sulfolactate + NAD+ <=> 3-Sulfopyruvate + NADH + H+ (R07136, EC 1.1.1.37). Catalysed by malate dehydrogenase: LRS13_09800.

Modules complete in this genome
- Cysteine biosynthesis, serine => cysteine (M00021)
